Organism: Rattus norvegicus (translated from human by orthology)
Evidence: text mining, prediction, high-throughput screens or automatic expansion of pathway diagrams; not curated as such by hand

Text-mined or predicted regulation:
- Transcription factors without a cited paper, each regulates transcription of [this gene product]: E2f4, Egr1 [PAZAR, DoRothEA confidence D]; Nr1h3, Nrif1 [ReMap, DoRothEA confidence D]; Setdb1 [ENCODE-proximal, ReMap, DoRothEA confidence D]

Target: Zfp69
Identifier: D4AAX1